Vitamin digestion and absorption - Elaeis guineensis (African oil palm)
KEGG pathway egu04977
Organism: Elaeis guineensis (African oil palm) (Eukaryotes > Plants > Monocots > Palm family)
Projected from a reference pathway through KEGG orthologs, so not all of it need apply to this organism.
Class: Organismal Systems > Digestive system

[Genes]
105034410: LIMR family protein At3g08930 [K14617]
105044712: LIMR family protein Os06g0128200 [K14617]
105057137: LIMR family protein Os06g0128200 isoform X1 [K14617]
105032040: uncharacterized protein isoform X1 [K14610]
